# Phytohormone action > gibberellin > modification and degradation > gibberellin modification enzyme (ELA)

Organism: Allium sativum
Source: MapMan bin assignment (PLAZA 5.0)

Genes assigned to this bin (3):
- Asa1G03317
- Asa4G00450
- Asa5G05748

Identifier: 11.6.3.1
Parent bin: Phytohormone action > gibberellin > modification and degradation
